61622 (GEMsforTrophicLevels): Carnitine shuttle (endoplasmic reticular)
Organism: Rhinopithecus roxellana
131 reactions and 7 genes.

1. HMR_2780, EC 2.3.1.7
   CoA + O-acetylcarnitine ⇌ acetyl-CoA + L-carnitine  (endoplasmic reticulum)
   Genes: CRAT
   Evidence: PMID 14598172, 2351134, 6361812, 8132483

2. HMR_2778
   L-carnitine [cytosol] + O-acetylcarnitine [endoplasmic reticulum] ⇌ L-carnitine [endoplasmic reticulum] + O-acetylcarnitine [cytosol]
   Genes: SLC22A5
   Evidence: PMID 14598172, 18406340, 6361812, 8132483, 1735445, 1988962, 2351134, 2355017, 7892212

3. HMR_2783
   L-carnitine [cytosol] + malonyl-carnitin [endoplasmic reticulum] ⇌ L-carnitine [endoplasmic reticulum] + malonyl-carnitin [cytosol]
   Genes: SLC25A20 or SLC25A29
   Evidence: PMID 14598172, 18406340, 6361812, 8132483, 1735445, 1988962, 2351134, 2355017, 7892212

4. HMR_2785, EC 2.3.1.7
   CoA + malonyl-carnitin ⇌ L-carnitine + malonyl-CoA  (endoplasmic reticulum)
   Genes: CRAT
   Evidence: PMID 1735445, 1988962, 2355017, 6361812, 7892212

5. HMR_2787
   dodecanoylcarnitine [endoplasmic reticulum] + L-carnitine [cytosol] ⇌ dodecanoylcarnitine [cytosol] + L-carnitine [endoplasmic reticulum]
   Genes: SLC22A5

6. HMR_2788, EC 2.3.1.7
   CoA + dodecanoylcarnitine ⇌ lauroyl-CoA + L-carnitine  (endoplasmic reticulum)
   Genes: CRAT

7. HMR_2789
   L-carnitine [cytosol] + tridecanoylcarnitine [endoplasmic reticulum] ⇌ L-carnitine [endoplasmic reticulum] + tridecanoylcarnitine [cytosol]
   Genes: SLC22A5

8. HMR_2790, EC 2.3.1.7
   CoA + tridecanoylcarnitine ⇌ L-carnitine + tridecanoyl-CoA  (endoplasmic reticulum)
   Genes: CRAT

9. HMR_2791
   L-carnitine [cytosol] + tetradecanoylcarnitine [endoplasmic reticulum] ⇌ L-carnitine [endoplasmic reticulum] + tetradecanoylcarnitine [cytosol]
   Genes: SLC22A5

10. HMR_2792, EC 2.3.1.7
   CoA + tetradecanoylcarnitine ⇌ L-carnitine + myristoyl-CoA  (endoplasmic reticulum)
   Genes: CRAT

11. HMR_2793
   L-carnitine [cytosol] + tetradecenoylcarnitine(5) [endoplasmic reticulum] ⇌ L-carnitine [endoplasmic reticulum] + tetradecenoylcarnitine(5) [cytosol]
   Genes: SLC22A5

12. HMR_2794, EC 2.3.1.7
   (9E)-tetradecenoyl-CoA + L-carnitine ⇌ CoA + tetradecenoylcarnitine(5)  (endoplasmic reticulum)
   Genes: CRAT

13. HMR_2795
   L-carnitine [cytosol] + tetradecenoylcarnitine(7) [endoplasmic reticulum] ⇌ L-carnitine [endoplasmic reticulum] + tetradecenoylcarnitine(7) [cytosol]
   Genes: SLC22A5

14. HMR_2796, EC 2.3.1.7
   (7Z)-tetradecenoyl-CoA + L-carnitine ⇌ CoA + tetradecenoylcarnitine(7)  (endoplasmic reticulum)
   Genes: CRAT

15. HMR_2797
   L-carnitine [cytosol] + tetradecenoylcarnitine(9) [endoplasmic reticulum] ⇌ L-carnitine [endoplasmic reticulum] + tetradecenoylcarnitine(9) [cytosol]
   Genes: SLC22A5

16. HMR_2798, EC 2.3.1.7
   5-tetradecenoyl-CoA + L-carnitine ⇌ CoA + tetradecenoylcarnitine(9)  (endoplasmic reticulum)
   Genes: CRAT

17. HMR_2799
   L-carnitine [cytosol] + pentadecanoylcarnitine [endoplasmic reticulum] ⇌ L-carnitine [endoplasmic reticulum] + pentadecanoylcarnitine [cytosol]
   Genes: SLC22A5

18. HMR_2800, EC 2.3.1.7
   CoA + pentadecanoylcarnitine ⇌ L-carnitine + pentadecanoyl-CoA  (endoplasmic reticulum)
   Genes: CRAT

19. HMR_2801
   L-carnitine [cytosol] + L-palmitoylcarnitine [endoplasmic reticulum] ⇌ L-carnitine [endoplasmic reticulum] + L-palmitoylcarnitine [cytosol]
   Genes: SLC22A5
   Evidence: PMID 14598172, 18406340, 6361812, 8132483, 1735445, 1988962, 2351134, 2355017, 7892212, 9399886

20. HMR_2803, EC 2.3.1.7
   CoA + L-palmitoylcarnitine ⇌ L-carnitine + palmitoyl-CoA  (endoplasmic reticulum)
   Genes: CRAT
   Evidence: PMID 1735445, 1988962, 2355017, 6361812, 7892212, 7711730

21. HMR_2805
   hexadecenoylcarnitine(9) [endoplasmic reticulum] + L-carnitine [cytosol] ⇌ hexadecenoylcarnitine(9) [cytosol] + L-carnitine [endoplasmic reticulum]
   Genes: SLC22A5

22. HMR_2806, EC 2.3.1.7
   7-hexadecenoyl-CoA + L-carnitine ⇌ CoA + hexadecenoylcarnitine(9)  (endoplasmic reticulum)
   Genes: CRAT

23. HMR_2807
   L-carnitine [cytosol] + palmitoleoyl-carnitine [endoplasmic reticulum] ⇌ L-carnitine [endoplasmic reticulum] + palmitoleoyl-carnitine [cytosol]
   Genes: SLC22A5
   Evidence: PMID 14598172, 18406340, 6361812, 8132483, 1735445, 1988962, 2351134, 2355017, 7892212

24. HMR_2809, EC 2.3.1.7
   CoA + palmitoleoyl-carnitine ⇌ L-carnitine + palmitoleoyl-CoA  (endoplasmic reticulum)
   Genes: CRAT
   Evidence: PMID 1735445, 1988962, 2355017, 6361812, 7892212

25. HMR_2811
   heptadecanoylcarnitine [endoplasmic reticulum] + L-carnitine [cytosol] ⇌ heptadecanoylcarnitine [cytosol] + L-carnitine [endoplasmic reticulum]
   Genes: SLC22A5

26. HMR_2812, EC 2.3.1.7
   CoA + heptadecanoylcarnitine ⇌ heptadecanoyl-CoA + L-carnitine  (endoplasmic reticulum)
   Genes: CRAT

27. HMR_2813
   heptadecenoylcarnitine(7) [endoplasmic reticulum] + L-carnitine [cytosol] ⇌ heptadecenoylcarnitine(7) [cytosol] + L-carnitine [endoplasmic reticulum]
   Genes: SLC22A5

28. HMR_2814, EC 2.3.1.7
   (10Z)-heptadecenoyl-CoA + L-carnitine ⇌ CoA + heptadecenoylcarnitine(7)  (endoplasmic reticulum)
   Genes: CRAT

29. HMR_2815
   heptadecenoylcarnitine(8) [endoplasmic reticulum] + L-carnitine [cytosol] ⇌ heptadecenoylcarnitine(8) [cytosol] + L-carnitine [endoplasmic reticulum]
   Genes: SLC22A5

30. HMR_2816, EC 2.3.1.7
   9-heptadecenoyl-CoA + L-carnitine ⇌ CoA + heptadecenoylcarnitine(8)  (endoplasmic reticulum)
   Genes: CRAT

31. HMR 2817 (HMR_2817)
   L-carnitine [cytosol] + stearoylcarnitine [endoplasmic reticulum] ⇌ L-carnitine [endoplasmic reticulum] + stearoylcarnitine [cytosol]
   Genes: SLC22A5

32. Carnitine O-Acetyltransferase (HMR_2819), EC 2.3.1.7
   CoA + stearoylcarnitine ⇌ L-carnitine + stearoyl-CoA  (endoplasmic reticulum)
   Genes: CRAT

33. HMR 2821 (HMR_2821)
   L-carnitine [cytosol] + octadecenoylcarnitine(5) [endoplasmic reticulum] ⇌ L-carnitine [endoplasmic reticulum] + octadecenoylcarnitine(5) [cytosol]
   Genes: SLC22A5

34. HMR_2822, EC 2.3.1.7
   (13Z)-octadecenoyl-CoA + L-carnitine ⇌ CoA + octadecenoylcarnitine(5)  (endoplasmic reticulum)
   Genes: CRAT

35. HMR_2823
   L-carnitine [cytosol] + octadecenoylcarnitine(7) [endoplasmic reticulum] ⇌ L-carnitine [endoplasmic reticulum] + octadecenoylcarnitine(7) [cytosol]
   Genes: SLC22A5

36. HMR_2824, EC 2.3.1.7
   CoA + octadecenoylcarnitine(7) ⇌ cis-vaccenoyl-CoA + L-carnitine  (endoplasmic reticulum)
   Genes: CRAT

37. HMR_2825
   L-carnitine [endoplasmic reticulum] + L-oleoylcarnitine [cytosol] → L-carnitine [cytosol] + L-oleoylcarnitine [endoplasmic reticulum]
   Genes: SLC22A5
   Evidence: PMID 14598172, 18406340, 6361812, 8132483, 1735445, 1988962, 2351134, 2355017, 7892212

38. HMR_2831
   L-carnitine [cytosol] + octadecenoylcarnitine(11) [endoplasmic reticulum] ⇌ L-carnitine [endoplasmic reticulum] + octadecenoylcarnitine(11) [cytosol]
   Genes: SLC22A5

39. Carnitine O-Acetyltransferase (HMR_2827), EC 2.3.1.7
   CoA + L-oleoylcarnitine ⇌ L-carnitine + oleoyl-CoA  (endoplasmic reticulum)
   Genes: CRAT
   Evidence: PMID 1735445, 1988962, 2355017, 6361812, 7892212

40. HMR_2829
   (9E)-octadecenoylcarnitine [cytosol] + L-carnitine [endoplasmic reticulum] → (9E)-octadecenoylcarnitine [endoplasmic reticulum] + L-carnitine [cytosol]
   Genes: SLC22A5

41. HMR_2830, EC 2.3.1.7
   (9E)-octadecenoylcarnitine + CoA → (9E)-octadecenoyl-CoA + L-carnitine  (endoplasmic reticulum)
   Genes: CRAT

42. HMR_2832, EC 2.3.1.7
   (7Z)-octadecenoyl-CoA + L-carnitine ⇌ CoA + octadecenoylcarnitine(11)  (endoplasmic reticulum)
   Genes: CRAT

43. HMR_2833
   (6Z,9Z)-octadecadienoylcarnitine [cytosol] + L-carnitine [endoplasmic reticulum] → (6Z,9Z)-octadecadienoylcarnitine [endoplasmic reticulum] + L-carnitine [cytosol]
   Genes: SLC22A5

44. HMR_2834, EC 2.3.1.7
   (6Z,9Z)-octadecadienoylcarnitine + CoA → (6Z,9Z)-octadecadienoyl-CoA + L-carnitine  (endoplasmic reticulum)
   Genes: CRAT

45. HMR_2835
   L-carnitine [cytosol] + nonadecanoylcarnitine [endoplasmic reticulum] ⇌ L-carnitine [endoplasmic reticulum] + nonadecanoylcarnitine [cytosol]
   Genes: SLC22A5

46. HMR_2836, EC 2.3.1.7
   CoA + nonadecanoylcarnitine ⇌ L-carnitine + nonadecanoyl-CoA  (endoplasmic reticulum)
   Genes: CRAT

47. HMR_2837
   eicosanoylcarnitine [endoplasmic reticulum] + L-carnitine [cytosol] ⇌ eicosanoylcarnitine [cytosol] + L-carnitine [endoplasmic reticulum]
   Genes: SLC22A5

48. HMR_2838, EC 2.3.1.7
   CoA + eicosanoylcarnitine ⇌ eicosanoyl-CoA + L-carnitine  (endoplasmic reticulum)
   Genes: CRAT

49. HMR_2839
   eicosenoylcarnitine(9) [endoplasmic reticulum] + L-carnitine [cytosol] ⇌ eicosenoylcarnitine(9) [cytosol] + L-carnitine [endoplasmic reticulum]
   Genes: SLC22A5

50. HMR_2840, EC 2.3.1.7
   (11Z)-eicosenoyl-CoA + L-carnitine ⇌ CoA + eicosenoylcarnitine(9)  (endoplasmic reticulum)
   Genes: CRAT

51. HMR_2841
   eicosenoylcarnitine(11) [endoplasmic reticulum] + L-carnitine [cytosol] ⇌ eicosenoylcarnitine(11) [cytosol] + L-carnitine [endoplasmic reticulum]
   Genes: SLC22A5

52. HMR_2842, EC 2.3.1.7
   9-eicosenoyl-CoA + L-carnitine ⇌ CoA + eicosenoylcarnitine(11)  (endoplasmic reticulum)
   Genes: CRAT

53. HMR_2843
   eicosenoylcarnitine(7) [endoplasmic reticulum] + L-carnitine [cytosol] ⇌ eicosenoylcarnitine(7) [cytosol] + L-carnitine [endoplasmic reticulum]
   Genes: SLC22A5

54. HMR_2844, EC 2.3.1.7
   (13Z)-eicosenoyl-CoA + L-carnitine ⇌ CoA + eicosenoylcarnitine(7)  (endoplasmic reticulum)
   Genes: CRAT

55. HMR_2845
   (8Z,11Z)-eicosadienoylcarnitine [cytosol] + L-carnitine [endoplasmic reticulum] ⇌ (8Z,11Z)-eicosadienoylcarnitine [endoplasmic reticulum] + L-carnitine [cytosol]
   Genes: SLC22A5

56. HMR_2846, EC 2.3.1.7
   (8Z,11Z)-eicosadienoyl-CoA + L-carnitine ⇌ (8Z,11Z)-eicosadienoylcarnitine + CoA  (endoplasmic reticulum)
   Genes: CRAT

57. HMR_2847
   (5Z,8Z,11Z)-eicosatrienoylcarnitine [cytosol] + L-carnitine [endoplasmic reticulum] ⇌ (5Z,8Z,11Z)-eicosatrienoylcarnitine [endoplasmic reticulum] + L-carnitine [cytosol]
   Genes: SLC22A5

58. HMR_2848, EC 2.3.1.7
   (5Z,8Z,11Z)-eicosatrienoyl-CoA + L-carnitine ⇌ (5Z,8Z,11Z)-eicosatrienoylcarnitine + CoA  (endoplasmic reticulum)
   Genes: CRAT

59. HMR_2849
   heneicosanoylcarnitine [endoplasmic reticulum] + L-carnitine [cytosol] ⇌ heneicosanoylcarnitine [cytosol] + L-carnitine [endoplasmic reticulum]
   Genes: SLC22A5

60. HMR_2850, EC 2.3.1.7
   CoA + heneicosanoylcarnitine ⇌ heneicosanoyl-CoA + L-carnitine  (endoplasmic reticulum)
   Genes: CRAT

61. HMR 2851 (HMR_2851)
   docosanoylcarnitine [endoplasmic reticulum] + L-carnitine [cytosol] ⇌ docosanoylcarnitine [cytosol] + L-carnitine [endoplasmic reticulum]
   Genes: SLC22A5

62. Carnitine O-Acetyltransferase (HMR_2852), EC 2.3.1.7
   CoA + docosanoylcarnitine ⇌ docosanoyl-CoA + L-carnitine  (endoplasmic reticulum)
   Genes: CRAT

63. HMR_2853
   docosenoylcarnitine [endoplasmic reticulum] + L-carnitine [cytosol] ⇌ docosenoylcarnitine [cytosol] + L-carnitine [endoplasmic reticulum]
   Genes: SLC22A5

64. HMR_2854, EC 2.3.1.7
   (13Z)-docosenoyl-CoA + L-carnitine ⇌ CoA + docosenoylcarnitine  (endoplasmic reticulum)
   Genes: CRAT

65. HMR_2855
   docosenoylcarnitine(11) [endoplasmic reticulum] + L-carnitine [cytosol] ⇌ docosenoylcarnitine(11) [cytosol] + L-carnitine [endoplasmic reticulum]
   Genes: SLC22A5

66. HMR_2856, EC 2.3.1.7
   (11Z)-docosenoyl-CoA + L-carnitine ⇌ CoA + docosenoylcarnitine(11)  (endoplasmic reticulum)
   Genes: CRAT

67. HMR 2857 (HMR_2857)
   L-carnitine [cytosol] + octadecatrienoylcarnitine [endoplasmic reticulum] ⇌ L-carnitine [endoplasmic reticulum] + octadecatrienoylcarnitine [cytosol]
   Genes: SLC22A5

68. Carnitine O-Acetyltransferase (HMR_2859), EC 2.3.1.7
   CoA + octadecatrienoylcarnitine ⇌ L-carnitine + linolenoyl-CoA  (endoplasmic reticulum)
   Genes: CRAT

69. HMR 2861 (HMR_2861)
   (6Z,9Z,12Z,15Z)-octadecatetraenoylcarnitine [cytosol] + L-carnitine [endoplasmic reticulum] ⇌ (6Z,9Z,12Z,15Z)-octadecatetraenoylcarnitine [endoplasmic reticulum] + L-carnitine [cytosol]
   Genes: SLC22A5

70. Carnitine O-Acetyltransferase (HMR_2862), EC 2.3.1.7
   (6Z,9Z,12Z,15Z)-octadecatetraenoyl-CoA + L-carnitine ⇌ (6Z,9Z,12Z,15Z)-octadecatetraenoylcarnitine + CoA  (endoplasmic reticulum)
   Genes: CRAT

71. HMR_2863
   (8Z,11Z,14Z,17Z)-eicosatetraenoylcarnitine [cytosol] + L-carnitine [endoplasmic reticulum] ⇌ (8Z,11Z,14Z,17Z)-eicosatetraenoylcarnitine [endoplasmic reticulum] + L-carnitine [cytosol]
   Genes: SLC22A5

72. HMR_2864, EC 2.3.1.7
   (8Z,11Z,14Z,17Z)-eicosatetraenoyl-CoA + L-carnitine ⇌ (8Z,11Z,14Z,17Z)-eicosatetraenoylcarnitine + CoA  (endoplasmic reticulum)
   Genes: CRAT

73. HMR 2865 (HMR_2865)
   (5Z,8Z,11Z,14Z,17Z)-eicosapentaenoylcarnitine [cytosol] + L-carnitine [endoplasmic reticulum] ⇌ (5Z,8Z,11Z,14Z,17Z)-eicosapentaenoylcarnitine [endoplasmic reticulum] + L-carnitine [cytosol]
   Genes: SLC22A5

74. Carnitine O-Acetyltransferase (HMR_2866), EC 2.3.1.7
   (5Z,8Z,11Z,14Z,17Z)-eicosapentaenoyl-CoA + L-carnitine ⇌ (5Z,8Z,11Z,14Z,17Z)-eicosapentaenoylcarnitine + CoA  (endoplasmic reticulum)
   Genes: CRAT

75. HMR_2867
   (7Z,10Z,13Z,16Z,19Z)-docosapentaenoylcarnitine [cytosol] + L-carnitine [endoplasmic reticulum] ⇌ (7Z,10Z,13Z,16Z,19Z)-docosapentaenoylcarnitine [endoplasmic reticulum] + L-carnitine [cytosol]
   Genes: SLC22A5

76. HMR_2868, EC 2.3.1.7
   (7Z,10Z,13Z,16Z,19Z)-docosapentaenoyl-CoA + L-carnitine ⇌ (7Z,10Z,13Z,16Z,19Z)-docosapentaenoylcarnitine + CoA  (endoplasmic reticulum)
   Genes: CRAT

77. HMR_2869
   docosahexaenoylcarnitine [endoplasmic reticulum] + L-carnitine [cytosol] ⇌ docosahexaenoylcarnitine [cytosol] + L-carnitine [endoplasmic reticulum]
   Genes: SLC22A5

78. HMR_2870, EC 2.3.1.7
   (4Z,7Z,10Z,13Z,16Z,19Z)-docosahexaenoyl-CoA + L-carnitine ⇌ CoA + docosahexaenoylcarnitine  (endoplasmic reticulum)
   Genes: CRAT

79. HMR_2871
   (11Z,14Z,17Z)-eicosatrienoylcarnitine [cytosol] + L-carnitine [endoplasmic reticulum] ⇌ (11Z,14Z,17Z)-eicosatrienoylcarnitine [endoplasmic reticulum] + L-carnitine [cytosol]
   Genes: SLC22A5

80. HMR_2872, EC 2.3.1.7
   (11Z,14Z,17Z)-eicosatrienoyl-CoA + L-carnitine ⇌ (11Z,14Z,17Z)-eicosatrienoylcarnitine + CoA  (endoplasmic reticulum)
   Genes: CRAT

81. HMR_2873
   13,16,19-docosatrienoylcarnitine [cytosol] + L-carnitine [endoplasmic reticulum] ⇌ 13,16,19-docosatrienoylcarnitine [endoplasmic reticulum] + L-carnitine [cytosol]
   Genes: SLC22A5

82. HMR_2874, EC 2.3.1.7
   13,16,19-docosatrienoyl-CoA + L-carnitine ⇌ 13,16,19-docosatrienoylcarnitine + CoA  (endoplasmic reticulum)
   Genes: CRAT

83. HMR_2875
   10,13,16,19-docosatetraenoylcarnitine [cytosol] + L-carnitine [endoplasmic reticulum] ⇌ 10,13,16,19-docosatetraenoylcarnitine [endoplasmic reticulum] + L-carnitine [cytosol]
   Genes: SLC22A5

84. HMR_2876, EC 2.3.1.7
   10,13,16,19-docosatetraenoyl-CoA + L-carnitine ⇌ 10,13,16,19-docosatetraenoylcarnitine + CoA  (endoplasmic reticulum)
   Genes: CRAT

85. HMR_2878
   12,15,18,21-tetracosatetraenoylcarnitine [cytosol] + L-carnitine [endoplasmic reticulum] ⇌ 12,15,18,21-tetracosatetraenoylcarnitine [endoplasmic reticulum] + L-carnitine [cytosol]
   Genes: SLC22A5

86. HMR_2879, EC 2.3.1.7
   12,15,18,21-tetracosatetraenoyl-CoA + L-carnitine ⇌ 12,15,18,21-tetracosatetraenoylcarnitine + CoA  (endoplasmic reticulum)
   Genes: CRAT

87. HMR_2880
   L-carnitine [cytosol] + linoleic-carnitine [endoplasmic reticulum] ⇌ L-carnitine [endoplasmic reticulum] + linoleic-carnitine [cytosol]
   Genes: SLC22A5

88. HMR_2882, EC 2.3.1.7
   CoA + linoleic-carnitine ⇌ L-carnitine + linoleoyl-CoA  (endoplasmic reticulum)
   Genes: CRAT

89. HMR 2884 (HMR_2884)
   gamma-linolenoylcarnitine [endoplasmic reticulum] + L-carnitine [cytosol] ⇌ gamma-linolenoylcarnitine [cytosol] + L-carnitine [endoplasmic reticulum]
   Genes: SLC22A5

90. Carnitine O-Acetyltransferase (HMR_2886), EC 2.3.1.7
   CoA + gamma-linolenoylcarnitine ⇌ gamma-linolenoyl-CoA + L-carnitine  (endoplasmic reticulum)
   Genes: CRAT

91. HMR 2888 (HMR_2888)
   eicosatrienoylcarnitine [endoplasmic reticulum] + L-carnitine [cytosol] ⇌ eicosatrienoylcarnitine [cytosol] + L-carnitine [endoplasmic reticulum]
   Genes: SLC22A5

92. Carnitine O-Acetyltransferase (HMR_2890), EC 2.3.1.7
   CoA + eicosatrienoylcarnitine ⇌ dihomo-gamma-linolenoyl-CoA + L-carnitine  (endoplasmic reticulum)
   Genes: CRAT

93. HMR_2892
   arachidonyl-carnitine [endoplasmic reticulum] + L-carnitine [cytosol] ⇌ arachidonyl-carnitine [cytosol] + L-carnitine [endoplasmic reticulum]
   Genes: SLC22A5

94. HMR_2894, EC 2.3.1.7
   arachidonyl-carnitine + CoA ⇌ arachidonyl-CoA + L-carnitine  (endoplasmic reticulum)
   Genes: CRAT

95. HMR_2896
   L-carnitine [cytosol] + ocosatetraenoylcarnitine [endoplasmic reticulum] ⇌ L-carnitine [endoplasmic reticulum] + ocosatetraenoylcarnitine [cytosol]
   Genes: SLC22A5

96. HMR_2897, EC 2.3.1.7
   (7Z,10Z,13Z,16Z)-docosatetraenoyl-CoA + L-carnitine ⇌ CoA + ocosatetraenoylcarnitine  (endoplasmic reticulum)
   Genes: CRAT

97. HMR_2898
   (4Z,7Z,10Z,13Z,16Z)-docosapentaenoylcarnitine [cytosol] + L-carnitine [endoplasmic reticulum] ⇌ (4Z,7Z,10Z,13Z,16Z)-docosapentaenoylcarnitine [endoplasmic reticulum] + L-carnitine [cytosol]
   Genes: SLC22A5

98. HMR_2899, EC 2.3.1.7
   (4Z,7Z,10Z,13Z,16Z)-docosapentaenoyl-CoA + L-carnitine ⇌ (4Z,7Z,10Z,13Z,16Z)-docosapentaenoylcarnitine + CoA  (endoplasmic reticulum)
   Genes: CRAT

99. HMR_2900
   eicosadienoylcarnitine [endoplasmic reticulum] + L-carnitine [cytosol] ⇌ eicosadienoylcarnitine [cytosol] + L-carnitine [endoplasmic reticulum]
   Genes: SLC22A5

100. HMR_2901, EC 2.3.1.7
   (11Z,14Z)-eicosadienoyl-CoA + L-carnitine ⇌ CoA + eicosadienoylcarnitine  (endoplasmic reticulum)
   Genes: CRAT

101. HMR_2902
   (13Z,16Z)-docosadienoylcarnitine [cytosol] + L-carnitine [endoplasmic reticulum] ⇌ (13Z,16Z)-docosadienoylcarnitine [endoplasmic reticulum] + L-carnitine [cytosol]
   Genes: SLC22A5

102. HMR_2903, EC 2.3.1.7
   (13Z,16Z)-docosadienoyl-CoA + L-carnitine ⇌ (13Z,16Z)-docosadienoylcarnitine + CoA + H+  (endoplasmic reticulum)
   Genes: CRAT

103. HMR_2904
   10,13,16-docosatrienoylcarnitine [cytosol] + L-carnitine [endoplasmic reticulum] ⇌ 10,13,16-docosatrienoylcarnitine [endoplasmic reticulum] + L-carnitine [cytosol]
   Genes: SLC22A5

104. HMR_2905, EC 2.3.1.7
   10,13,16-docosatrienoyl-CoA + L-carnitine ⇌ 10,13,16-docosatrienoylcarnitine + CoA  (endoplasmic reticulum)
   Genes: CRAT

105. HMR_2906, EC 2.3.1.21
   CoA + tricosanoylcarnitine ⇌ L-carnitine + tricosanoyl-CoA  (cytosol)
   Genes: CPT1C or CPT1B or CPT1A

106. HMR_2907
   L-carnitine [cytosol] + tricosanoylcarnitine [endoplasmic reticulum] ⇌ L-carnitine [endoplasmic reticulum] + tricosanoylcarnitine [cytosol]
   Genes: SLC22A5

107. HMR_2908, EC 2.3.1.7
   CoA + tricosanoylcarnitine ⇌ L-carnitine + tricosanoyl-CoA  (endoplasmic reticulum)
   Genes: CRAT

108. HMR_2910
   L-carnitine [cytosol] + tetracosanoylcarnitine [endoplasmic reticulum] ⇌ L-carnitine [endoplasmic reticulum] + tetracosanoylcarnitine [cytosol]
   Genes: SLC22A5

109. HMR_2911, EC 2.3.1.7
   CoA + tetracosanoylcarnitine ⇌ L-carnitine + tetracosanoyl-CoA  (endoplasmic reticulum)
   Genes: CRAT

110. HMR_2913
   (15Z)-tetracosenoylcarnitine [cytosol] + L-carnitine [endoplasmic reticulum] ⇌ (15Z)-tetracosenoylcarnitine [endoplasmic reticulum] + L-carnitine [cytosol]
   Genes: SLC22A5

111. HMR_2914, EC 2.3.1.7
   (15Z)-tetracosenoyl-CoA + L-carnitine ⇌ (15Z)-tetracosenoylcarnitine + CoA  (endoplasmic reticulum)
   Genes: CRAT

112. HMR_2909, EC 2.3.1.21
   CoA + tetracosanoylcarnitine ⇌ L-carnitine + tetracosanoyl-CoA  (cytosol)
   Genes: CPT1C or CPT1B or CPT1A

113. HMR_2912, EC 2.3.1.21
   (15Z)-tetracosenoyl-CoA + L-carnitine ⇌ (15Z)-tetracosenoylcarnitine + CoA  (cytosol)
   Genes: CPT1C or CPT1B or CPT1A

114. HMR_2915, EC 2.3.1.21
   CoA + hexacosanoylcarnitine ⇌ hexacosanoyl-CoA + L-carnitine  (cytosol)
   Genes: CPT1C or CPT1B or CPT1A

115. HMR_2916
   hexacosanoylcarnitine [endoplasmic reticulum] + L-carnitine [cytosol] ⇌ hexacosanoylcarnitine [cytosol] + L-carnitine [endoplasmic reticulum]
   Genes: SLC22A5

116. HMR_2917, EC 2.3.1.7
   CoA + hexacosanoylcarnitine ⇌ hexacosanoyl-CoA + L-carnitine  (endoplasmic reticulum)
   Genes: CRAT

117. HMR_2919
   hexacosenoylcarnitine [endoplasmic reticulum] + L-carnitine [cytosol] ⇌ hexacosenoylcarnitine [cytosol] + L-carnitine [endoplasmic reticulum]
   Genes: SLC22A5

118. HMR_2918, EC 2.3.1.21
   CoA + hexacosenoylcarnitine ⇌ hexacosenoyl-CoA + L-carnitine  (cytosol)
   Genes: CPT1C or CPT1B or CPT1A

119. HMR_2921, EC 2.3.1.21
   (9Z,12Z,15Z,18Z,21Z)-tetracosapentaenoyl-CoA + L-carnitine ⇌ (9Z,12Z,15Z,18Z,21Z)-tetracosapentaenoylcarnitine + CoA  (cytosol)
   Genes: CPT1C or CPT1B or CPT1A

120. HMR_2922
   (9Z,12Z,15Z,18Z,21Z)-tetracosapentaenoylcarnitine [cytosol] + L-carnitine [endoplasmic reticulum] ⇌ (9Z,12Z,15Z,18Z,21Z)-tetracosapentaenoylcarnitine [endoplasmic reticulum] + L-carnitine [cytosol]
   Genes: SLC22A5

121. HMR_2923, EC 2.3.1.7
   (9Z,12Z,15Z,18Z,21Z)-tetracosapentaenoyl-CoA + L-carnitine ⇌ (9Z,12Z,15Z,18Z,21Z)-tetracosapentaenoylcarnitine + CoA  (endoplasmic reticulum)
   Genes: CRAT

122. HMR_2924, EC 2.3.1.21
   (9Z,12Z,15Z,18Z)-tetracosatetraenoyl-CoA + L-carnitine ⇌ (9Z,12Z,15Z,18Z)-tetracosatetraenoylcarnitine + CoA  (cytosol)
   Genes: CPT1C or CPT1B or CPT1A

123. HMR_2925
   (9Z,12Z,15Z,18Z)-tetracosatetraenoylcarnitine [cytosol] + L-carnitine [endoplasmic reticulum] ⇌ (9Z,12Z,15Z,18Z)-tetracosatetraenoylcarnitine [endoplasmic reticulum] + L-carnitine [cytosol]
   Genes: SLC22A5

124. HMR_2926, EC 2.3.1.7
   (9Z,12Z,15Z,18Z)-tetracosatetraenoyl-CoA + L-carnitine ⇌ (9Z,12Z,15Z,18Z)-tetracosatetraenoylcarnitine + CoA  (endoplasmic reticulum)
   Genes: CRAT

125. HMR_2927, EC 2.3.1.21
   (6Z,9Z,12Z,15Z,18Z)-tetracosapentaenoyl-CoA + L-carnitine ⇌ (6Z,9Z,12Z,15Z,18Z)-tetracosapentaenoylcarnitine + CoA  (cytosol)
   Genes: CPT1C or CPT1B or CPT1A

126. HMR_2928
   (6Z,9Z,12Z,15Z,18Z)-tetracosapentaenoylcarnitine [cytosol] + L-carnitine [endoplasmic reticulum] ⇌ (6Z,9Z,12Z,15Z,18Z)-tetracosapentaenoylcarnitine [endoplasmic reticulum] + L-carnitine [cytosol]
   Genes: SLC22A5

127. HMR_2929, EC 2.3.1.7
   (6Z,9Z,12Z,15Z,18Z)-tetracosapentaenoyl-CoA + L-carnitine ⇌ (6Z,9Z,12Z,15Z,18Z)-tetracosapentaenoylcarnitine + CoA  (endoplasmic reticulum)
   Genes: CRAT

128. HMR_2930, EC 2.3.1.21
   (6Z,9Z,12Z,15Z,18Z,21Z)-tetracosahexaenoyl-CoA + L-carnitine ⇌ (6Z,9Z,12Z,15Z,18Z,21Z)-tetracosahexaenoylcarnitine + CoA  (cytosol)
   Genes: CPT1C or CPT1B or CPT1A

129. HMR_2931
   (6Z,9Z,12Z,15Z,18Z,21Z)-tetracosahexaenoylcarnitine [cytosol] + L-carnitine [endoplasmic reticulum] ⇌ (6Z,9Z,12Z,15Z,18Z,21Z)-tetracosahexaenoylcarnitine [endoplasmic reticulum] + L-carnitine [cytosol]
   Genes: SLC22A5

130. HMR_2932, EC 2.3.1.7
   (6Z,9Z,12Z,15Z,18Z,21Z)-tetracosahexaenoyl-CoA + L-carnitine ⇌ (6Z,9Z,12Z,15Z,18Z,21Z)-tetracosahexaenoylcarnitine + CoA  (endoplasmic reticulum)
   Genes: CRAT

131. HMR_2920, EC 2.3.1.7
   CoA + hexacosenoylcarnitine ⇌ hexacosenoyl-CoA + L-carnitine  (endoplasmic reticulum)
   Genes: CRAT

Genes: SLC22A5, CRAT, SLC25A20, SLC25A29, CPT1C, CPT1B, CPT1A